Ascorbate and aldarate metabolism - Sphingomonas panacisoli
KEGG pathway spai00053
Organism: Sphingomonas panacisoli (Prokaryotes > Bacteria > Alphaproteobacteria > Sphingomonas)
Derived from the reference map by orthology, which does not show that the pathway is active here.
Only part of this genome's gene assignments is listed here.
Class: Metabolism > Carbohydrate metabolism

UDP-GlcA/GalA biosynthesis, UDP-Glc => UDP-GlcA => UDP-GalA (module M00999, complete in this genome)
(1) UDP-glucose => UDP-glucuronate. UDP-glucose + H2O + 2 NAD+ <=> UDP-glucuronate + 2 NADH + 2 H+ (R00286, EC 1.1.1.22). Catalysed by UDPglucose 6-dehydrogenase: FPZ24_15340.
(2) UDP-glucuronate <=> UDP-D-galacturonate (R01385, EC 5.1.3.6). Catalysed by UDP-glucuronate 4-epimerase: FPZ24_05340.

Further reactions
L-Gulonate <=> L-Gulono-1,4-lactone. L-Gulono-1,4-lactone + H2O <=> L-Gulonate (R02933, EC 3.1.1.17). Catalysed by gluconolactonase: FPZ24_10265.
D-Glucuronolactone <=> D-Glucarate. D-Glucuronolactone + NAD+ + 2 H2O <=> D-Glucarate + NADH + H+ (R02957, EC 1.2.1.3). Catalysed by aldehyde dehydrogenase (NAD+): FPZ24_02960.
2,5-Dioxopentanoate <=> 2-Oxoglutarate. 2,5-Dioxopentanoate + NADP+ + H2O <=> 2-Oxoglutarate + NADPH + H+ (R00264, EC 1.2.1.3). Catalysed by aldehyde dehydrogenase (NAD+): FPZ24_02960.

Modules complete in this genome
UDP-GlcA/GalA biosynthesis, UDP-Glc => UDP-GlcA => UDP-GalA (M00999)
